Organism: Athene cunicularia. Proteins placed by automatic annotation (unreviewed entries).

Member. Genes: PTGS2 (A0A663M7W7)
  (9Z,12Z)-octadecadienoate + AH2 + O2 = (13S)-hydroxy-(9Z,11E)-octadecadienoate + A + H2O [RHEA:75451]
  (9Z,12Z)-octadecadienoate + AH2 + O2 = (13R)-hydroxy-(9Z,11E)-octadecadienoate + A + H2O [RHEA:75455]
  (9Z,12Z)-octadecadienoate + AH2 + O2 = (9R)-hydroxy-(10E,12Z)-octadecadienoate + A + H2O [RHEA:75447]
  (9Z,12Z)-octadecadienoate + AH2 + O2 = (9S)-hydroxy-(10E,12Z)-octadecadienoate + A + H2O [RHEA:75459]
Member. Genes: PTGS1 (A0A663MVU7)
  (9Z,12Z)-octadecadienoate + AH2 + O2 = (9S)-hydroxy-(10E,12Z)-octadecadienoate + A + H2O [RHEA:75459]
  (9Z,12Z)-octadecadienoate + AH2 + O2 = (9R)-hydroxy-(10E,12Z)-octadecadienoate + A + H2O [RHEA:75447]
  (9Z,12Z)-octadecadienoate + AH2 + O2 = (13S)-hydroxy-(9Z,11E)-octadecadienoate + A + H2O [RHEA:75451]
  (9Z,12Z)-octadecadienoate + AH2 + O2 = (13R)-hydroxy-(9Z,11E)-octadecadienoate + A + H2O [RHEA:75455]

Pathway: prostaglandin biosynthesis (lipid metabolism) in Athene cunicularia.
